A KEGG organism pathway
Organism: Hydrogenovibrio crunogenus (Prokaryotes > Bacteria > other Gammaproteobacteria > Hydrogenovibrio)
Derived from the reference map by orthology, which does not show that the pathway is active here.
Only part of this genome's gene assignments is listed here.

Reactions
L-Tyrosine <=> 3-(4-Hydroxyphenyl)pyruvate. L-Tyrosine + 2-Oxoglutarate <=> 3-(4-Hydroxyphenyl)pyruvate + L-Glutamate (R00734, EC 2.6.1.1, 2.6.1.9). Catalysed by aspartate aminotransferase: Tcr_1755; histidinol-phosphate aminotransferase: Tcr_0591, Tcr_1194.
Prephenate => 3-(4-Hydroxyphenyl)pyruvate. Prephenate + NAD+ <=> 3-(4-Hydroxyphenyl)pyruvate + CO2 + NADH + H+ (R01728, EC 1.3.1.12). Catalysed by prephenate dehydrogenase: Tcr_1195.

Name of this pathway: Novobiocin biosynthesis - Hydrogenovibrio crunogenus
KEGG pathway tcx00401
Class: Metabolism > Biosynthesis of other secondary metabolites
